Regulon: SapurV1A.6880s0010 targets (part 2 of 4)
Species: Salix purpurea
Database: PlantRegMap
Method: promoter scan with the factor's binding motif, no further support

Genes with the motif in their promoter, continued:
SapurV1A.0864s0040, SapurV1A.0142s0470, SapurV1A.0684s0040, SapurV1A.0007s0850, SapurV1A.0164s0230, SapurV1A.1843s0010, SapurV1A.0499s0200, SapurV1A.0043s0920, SapurV1A.3781s0010, SapurV1A.0293s0080, SapurV1A.0032s0010, SapurV1A.0108s0200, SapurV1A.0010s0810, SapurV1A.0007s0750, SapurV1A.0825s0020, SapurV1A.0667s0150, SapurV1A.0976s0060, SapurV1A.0847s0010, SapurV1A.0062s0420, SapurV1A.1313s0030, SapurV1A.0119s0300, SapurV1A.0976s0110, SapurV1A.0734s0120, SapurV1A.1436s0100, SapurV1A.0014s0290,
SapurV1A.0138s0050, SapurV1A.2815s0010, SapurV1A.0147s0270, SapurV1A.0021s0650, SapurV1A.1148s0040, SapurV1A.0022s0510, SapurV1A.0444s0090, SapurV1A.2551s0010, SapurV1A.0373s0080, SapurV1A.0566s0140, SapurV1A.0376s0200, SapurV1A.1852s0020, SapurV1A.0456s0090, SapurV1A.1037s0050, SapurV1A.0923s0130, SapurV1A.0011s0340, SapurV1A.2008s0010, SapurV1A.0049s0270, SapurV1A.0438s0050, SapurV1A.0321s0200, SapurV1A.0011s0160, SapurV1A.0121s0090, SapurV1A.2080s0030, SapurV1A.1433s0040, SapurV1A.1567s0010,
SapurV1A.0391s0130, SapurV1A.1931s0030, SapurV1A.0633s0190, SapurV1A.0179s0330, SapurV1A.1220s0020, SapurV1A.2390s0030, SapurV1A.3357s0040, SapurV1A.1255s0110, SapurV1A.2016s0010, SapurV1A.0038s0920, SapurV1A.0295s0280, SapurV1A.3315s0010, SapurV1A.0059s0200, SapurV1A.0138s0100, SapurV1A.1363s0050, SapurV1A.0004s0860, SapurV1A.0338s0160, SapurV1A.1302s0090, SapurV1A.1160s0100, SapurV1A.1869s0020, SapurV1A.0021s0310, SapurV1A.0730s0100, SapurV1A.0180s0010, SapurV1A.0274s0230, SapurV1A.0101s0110,
SapurV1A.0176s0010, SapurV1A.0923s0200, SapurV1A.5499s0010, SapurV1A.0617s0020, SapurV1A.0204s0130, SapurV1A.1790s0030, SapurV1A.0697s0030, SapurV1A.1078s0110, SapurV1A.0754s0050, SapurV1A.0623s0030, SapurV1A.1657s0020, SapurV1A.0651s0070, SapurV1A.0124s0130, SapurV1A.0104s0370, SapurV1A.0140s0130, SapurV1A.0051s0530, SapurV1A.0268s0250, SapurV1A.0532s0210, SapurV1A.0123s0070, SapurV1A.0341s0140, SapurV1A.1068s0060, SapurV1A.1280s0010, SapurV1A.0044s0670, SapurV1A.1149s0070, SapurV1A.1667s0010,
SapurV1A.0883s0040, SapurV1A.1662s0060, SapurV1A.0613s0190, SapurV1A.0062s0340, SapurV1A.0077s0440, SapurV1A.0660s0120, SapurV1A.0400s0080, SapurV1A.0299s0170, SapurV1A.0065s0440, SapurV1A.0220s0430, SapurV1A.0110s0050, SapurV1A.0018s0210, SapurV1A.1917s0050, SapurV1A.0067s0070, SapurV1A.0167s0150, SapurV1A.0430s0070, SapurV1A.0723s0100, SapurV1A.0007s0980, SapurV1A.0060s0570, SapurV1A.0115s0340, SapurV1A.1356s0060, SapurV1A.0088s0100, SapurV1A.0478s0170, SapurV1A.0867s0160, SapurV1A.0299s0250,
SapurV1A.0044s0230, SapurV1A.0732s0040, SapurV1A.0028s0530, SapurV1A.0734s0100, SapurV1A.0732s0100, SapurV1A.0027s0170, SapurV1A.0045s0020, SapurV1A.0750s0150, SapurV1A.0106s0470, SapurV1A.0278s0090, SapurV1A.1595s0020, SapurV1A.0186s0480, SapurV1A.5067s0010, SapurV1A.1065s0110, SapurV1A.0070s0160, SapurV1A.0095s0040, SapurV1A.0407s0200, SapurV1A.0101s0270, SapurV1A.3885s0010, SapurV1A.0406s0180, SapurV1A.2013s0010, SapurV1A.2046s0010, SapurV1A.0305s0150, SapurV1A.1710s0030, SapurV1A.0396s0090,
SapurV1A.0084s0070, SapurV1A.0225s0130, SapurV1A.0733s0070, SapurV1A.0735s0020, SapurV1A.1620s0030, SapurV1A.0500s0140, SapurV1A.0350s0250, SapurV1A.1160s0030, SapurV1A.0179s0070, SapurV1A.1396s0010, SapurV1A.0038s0520, SapurV1A.1013s0050, SapurV1A.0030s0110, SapurV1A.0953s0040, SapurV1A.0332s0130, SapurV1A.0442s0280, SapurV1A.0158s0410, SapurV1A.2448s0040, SapurV1A.0341s0110, SapurV1A.1414s0060, SapurV1A.0755s0150, SapurV1A.1471s0010, SapurV1A.0149s0180, SapurV1A.0668s0070, SapurV1A.2304s0030,
SapurV1A.0269s0250, SapurV1A.0149s0360, SapurV1A.0038s0320, SapurV1A.0123s0120, SapurV1A.1339s0020, SapurV1A.0321s0170, SapurV1A.4007s0020, SapurV1A.0923s0110, SapurV1A.3641s0010, SapurV1A.0408s0210, SapurV1A.0782s0060, SapurV1A.0058s0360, SapurV1A.0321s0110, SapurV1A.0484s0170, SapurV1A.1655s0020, SapurV1A.1126s0020, SapurV1A.1058s0010, SapurV1A.0125s0040, SapurV1A.0757s0100, SapurV1A.0988s0080, SapurV1A.0207s0280, SapurV1A.2860s0010, SapurV1A.1282s0060, SapurV1A.1887s0010, SapurV1A.6836s0010,
SapurV1A.0185s0090, SapurV1A.1071s0110, SapurV1A.1090s0030, SapurV1A.0039s0560, SapurV1A.1944s0040, SapurV1A.0038s0370, SapurV1A.0307s0140, SapurV1A.0258s0290, SapurV1A.2376s0030, SapurV1A.1187s0090, SapurV1A.0065s0460, SapurV1A.1452s0010, SapurV1A.1084s0060, SapurV1A.0145s0120, SapurV1A.0782s0030, SapurV1A.0013s1080, SapurV1A.0374s0290, SapurV1A.0730s0010, SapurV1A.4331s0010, SapurV1A.0510s0100, SapurV1A.0015s0290, SapurV1A.0077s0280, SapurV1A.1475s0090, SapurV1A.0115s0170, SapurV1A.1344s0050,
SapurV1A.1048s0080, SapurV1A.0005s0980, SapurV1A.1929s0030, SapurV1A.0005s1100, SapurV1A.2341s0010, SapurV1A.4840s0010, SapurV1A.1408s0110, SapurV1A.0531s0030, SapurV1A.0812s0030, SapurV1A.0962s0100, SapurV1A.0293s0160, SapurV1A.1290s0090, SapurV1A.3626s0020, SapurV1A.0024s0750, SapurV1A.0280s0100, SapurV1A.0155s0210, SapurV1A.0501s0040, SapurV1A.2544s0030, SapurV1A.0089s0330, SapurV1A.0233s0310, SapurV1A.0033s0270, SapurV1A.2350s0020, SapurV1A.0542s0180, SapurV1A.1408s0080, SapurV1A.1208s0070,
SapurV1A.0466s0150, SapurV1A.3870s0010, SapurV1A.5061s0010, SapurV1A.1044s0060, SapurV1A.1571s0010, SapurV1A.0768s0030, SapurV1A.0784s0120, SapurV1A.0116s0230, SapurV1A.0594s0160, SapurV1A.1223s0010, SapurV1A.0295s0290, SapurV1A.0373s0090, SapurV1A.0038s0130, SapurV1A.0068s0640, SapurV1A.0008s0450, SapurV1A.0389s0010, SapurV1A.0208s0200, SapurV1A.0339s0110, SapurV1A.0055s0400, SapurV1A.1668s0050, SapurV1A.0072s0570, SapurV1A.0080s0360, SapurV1A.0042s0280, SapurV1A.0976s0160, SapurV1A.0424s0170,
SapurV1A.0049s0260, SapurV1A.3971s0010, SapurV1A.0227s0190, SapurV1A.0386s0090, SapurV1A.1289s0040, SapurV1A.0327s0160, SapurV1A.3258s0010, SapurV1A.0631s0100, SapurV1A.0933s0030, SapurV1A.0343s0060, SapurV1A.1170s0100, SapurV1A.0541s0070, SapurV1A.1653s0030, SapurV1A.0151s0060, SapurV1A.0183s0120, SapurV1A.0039s0660, SapurV1A.2028s0010, SapurV1A.0230s0170, SapurV1A.0893s0060, SapurV1A.0005s0610, SapurV1A.0656s0130, SapurV1A.1220s0080, SapurV1A.0135s0320, SapurV1A.0420s0280, SapurV1A.2345s0010,
SapurV1A.0089s0410, SapurV1A.0371s0050, SapurV1A.0702s0040, SapurV1A.0218s0300, SapurV1A.2944s0020, SapurV1A.0316s0090, SapurV1A.0220s0180, SapurV1A.0772s0120, SapurV1A.0500s0110, SapurV1A.3909s0020, SapurV1A.0377s0140, SapurV1A.0550s0110, SapurV1A.0130s0450, SapurV1A.1802s0010, SapurV1A.0417s0100, SapurV1A.2654s0020, SapurV1A.0757s0150, SapurV1A.0118s0100, SapurV1A.0379s0040, SapurV1A.2733s0010, SapurV1A.0029s0700, SapurV1A.1095s0020, SapurV1A.1048s0060, SapurV1A.0685s0140, SapurV1A.1060s0070,
SapurV1A.0387s0040, SapurV1A.0172s0060, SapurV1A.0050s0250, SapurV1A.0557s0130, SapurV1A.0077s0330, SapurV1A.0362s0080, SapurV1A.0453s0050, SapurV1A.0260s0080, SapurV1A.0097s0210, SapurV1A.0086s0440, SapurV1A.4238s0010, SapurV1A.0820s0060, SapurV1A.0118s0530, SapurV1A.0058s0150, SapurV1A.0271s0270, SapurV1A.0225s0250, SapurV1A.1436s0090, SapurV1A.0845s0030, SapurV1A.0536s0030, SapurV1A.4794s0010, SapurV1A.0135s0070, SapurV1A.0022s0110, SapurV1A.0229s0250, SapurV1A.0200s0180, SapurV1A.0013s0180,
SapurV1A.0222s0270, SapurV1A.1159s0070, SapurV1A.0802s0110, SapurV1A.0637s0010, SapurV1A.0811s0100, SapurV1A.0543s0090, SapurV1A.0217s0030, SapurV1A.0242s0180, SapurV1A.0452s0100, SapurV1A.4223s0010, SapurV1A.0729s0230, SapurV1A.0377s0240, SapurV1A.1230s0060, SapurV1A.0763s0070, SapurV1A.0849s0010, SapurV1A.0059s0240, SapurV1A.0260s0270, SapurV1A.2681s0010, SapurV1A.0513s0050, SapurV1A.0028s0570, SapurV1A.0050s0640, SapurV1A.0162s0210, SapurV1A.0779s0070, SapurV1A.0086s0570, SapurV1A.0054s0090,
SapurV1A.2320s0030, SapurV1A.0222s0100, SapurV1A.0398s0150, SapurV1A.0391s0100, SapurV1A.0283s0100, SapurV1A.0056s0530, SapurV1A.0025s0410, SapurV1A.0371s0380, SapurV1A.0330s0270, SapurV1A.0462s0110, SapurV1A.0956s0030, SapurV1A.8065s0010, SapurV1A.3068s0010, SapurV1A.0153s0420, SapurV1A.1178s0060, SapurV1A.1208s0080, SapurV1A.1144s0090, SapurV1A.1065s0130, SapurV1A.0029s0290, SapurV1A.1381s0010, SapurV1A.2368s0030, SapurV1A.1294s0030, SapurV1A.0191s0310, SapurV1A.1064s0050, SapurV1A.0751s0080,
SapurV1A.0707s0060, SapurV1A.0118s0040, SapurV1A.0135s0190, SapurV1A.1022s0050, SapurV1A.0036s1240, SapurV1A.0107s0110, SapurV1A.0574s0250, SapurV1A.0094s0300, SapurV1A.0206s0310, SapurV1A.0569s0070, SapurV1A.0550s0070, SapurV1A.0130s0010, SapurV1A.0256s0050, SapurV1A.3337s0010, SapurV1A.0010s0330, SapurV1A.0241s0250, SapurV1A.0218s0440, SapurV1A.0832s0080, SapurV1A.0685s0240, SapurV1A.0465s0200, SapurV1A.0220s0160, SapurV1A.0112s0100, SapurV1A.0019s0920, SapurV1A.0261s0190, SapurV1A.0396s0070,
SapurV1A.0014s0250, SapurV1A.0048s0220, SapurV1A.0489s0110, SapurV1A.0645s0130, SapurV1A.0541s0060, SapurV1A.2218s0010, SapurV1A.0482s0150, SapurV1A.1186s0060, SapurV1A.0076s0540, SapurV1A.1981s0040, SapurV1A.1024s0040, SapurV1A.0486s0240, SapurV1A.0180s0350, SapurV1A.0004s0330, SapurV1A.0072s0210, SapurV1A.1306s0010, SapurV1A.0941s0010, SapurV1A.0001s1860, SapurV1A.0367s0110, SapurV1A.0173s0100, SapurV1A.0386s0060, SapurV1A.0664s0020, SapurV1A.0290s0080, SapurV1A.0063s0560, SapurV1A.0153s0170,
SapurV1A.2925s0010, SapurV1A.0809s0060, SapurV1A.0794s0050, SapurV1A.0038s0770, SapurV1A.0154s0090, SapurV1A.1404s0030, SapurV1A.0278s0230, SapurV1A.2128s0030, SapurV1A.0248s0030, SapurV1A.0032s0530, SapurV1A.0015s0930, SapurV1A.1501s0060, SapurV1A.0524s0050, SapurV1A.0020s0410, SapurV1A.0153s0490, SapurV1A.0707s0020, SapurV1A.0799s0080, SapurV1A.0052s0840, SapurV1A.0066s0540, SapurV1A.1002s0050, SapurV1A.0804s0030, SapurV1A.0083s0330, SapurV1A.1723s0050, SapurV1A.0036s0870, SapurV1A.2815s0020,
SapurV1A.0059s0730, SapurV1A.0951s0070, SapurV1A.0661s0170, SapurV1A.0901s0020, SapurV1A.0268s0170, SapurV1A.0580s0200, SapurV1A.0290s0220, SapurV1A.0115s0070, SapurV1A.0679s0010, SapurV1A.0971s0060, SapurV1A.0037s0030, SapurV1A.0029s0560, SapurV1A.1351s0070, SapurV1A.0154s0290, SapurV1A.0019s0930, SapurV1A.0279s0320, SapurV1A.0031s0120, SapurV1A.0026s0390, SapurV1A.3294s0020, SapurV1A.1603s0080, SapurV1A.0787s0010, SapurV1A.0391s0160, SapurV1A.3034s0020, SapurV1A.0446s0230, SapurV1A.0081s0450,
SapurV1A.1007s0010, SapurV1A.0225s0220, SapurV1A.2194s0030, SapurV1A.1379s0050, SapurV1A.0458s0320, SapurV1A.0002s1150, SapurV1A.0633s0280, SapurV1A.0218s0280, SapurV1A.0920s0170, SapurV1A.0215s0110, SapurV1A.0103s0140, SapurV1A.0108s0060, SapurV1A.0191s0280, SapurV1A.0145s0070, SapurV1A.0838s0090, SapurV1A.1144s0100, SapurV1A.0362s0290, SapurV1A.0133s0090, SapurV1A.1613s0010, SapurV1A.0036s1090, SapurV1A.0203s0200, SapurV1A.0693s0110, SapurV1A.0158s0010, SapurV1A.4146s0010, SapurV1A.0474s0030,
SapurV1A.0337s0080, SapurV1A.0518s0010, SapurV1A.0291s0020, SapurV1A.4602s0010, SapurV1A.0538s0170, SapurV1A.0093s0060, SapurV1A.0971s0180, SapurV1A.1677s0010, SapurV1A.0507s0190, SapurV1A.0130s0430, SapurV1A.0472s0170, SapurV1A.0321s0300, SapurV1A.1069s0050, SapurV1A.0213s0180, SapurV1A.0033s0150, SapurV1A.0805s0010, SapurV1A.0340s0130, SapurV1A.0267s0340, SapurV1A.0108s0010, SapurV1A.0836s0080, SapurV1A.2098s0030, SapurV1A.0280s0240, SapurV1A.0383s0010, SapurV1A.0230s0190, SapurV1A.0462s0050,
SapurV1A.0176s0230, SapurV1A.0175s0080, SapurV1A.1667s0040, SapurV1A.3756s0010, SapurV1A.0007s0930, SapurV1A.0059s0010, SapurV1A.0019s0630, SapurV1A.0255s0030, SapurV1A.0230s0130, SapurV1A.0385s0070, SapurV1A.1198s0030, SapurV1A.0237s0500, SapurV1A.0809s0080, SapurV1A.1144s0020, SapurV1A.1173s0120, SapurV1A.0769s0040, SapurV1A.2542s0030, SapurV1A.0670s0120, SapurV1A.0545s0140, SapurV1A.0367s0220, SapurV1A.0056s0470, SapurV1A.0456s0080, SapurV1A.0727s0020, SapurV1A.0136s0230, SapurV1A.0671s0070,
SapurV1A.0136s0290, SapurV1A.4340s0010, SapurV1A.0412s0010, SapurV1A.0141s0270, SapurV1A.0742s0130, SapurV1A.0008s1070, SapurV1A.0640s0120, SapurV1A.1980s0040, SapurV1A.0778s0050, SapurV1A.0863s0030, SapurV1A.0931s0020, SapurV1A.0076s0520, SapurV1A.1240s0070, SapurV1A.0776s0090, SapurV1A.0013s0540, SapurV1A.2356s0020, SapurV1A.0601s0220, SapurV1A.0159s0410, SapurV1A.0742s0020, SapurV1A.0034s0500, SapurV1A.0264s0390, SapurV1A.0172s0070, SapurV1A.1088s0030, SapurV1A.1539s0030, SapurV1A.0520s0150,
SapurV1A.0867s0080, SapurV1A.0195s0140, SapurV1A.0862s0100, SapurV1A.0251s0050, SapurV1A.0165s0200, SapurV1A.0306s0110, SapurV1A.0114s0080, SapurV1A.1188s0010, SapurV1A.0282s0300, SapurV1A.0471s0010, SapurV1A.0172s0110, SapurV1A.1326s0060, SapurV1A.3199s0010, SapurV1A.0075s0110, SapurV1A.0035s0400, SapurV1A.0028s0770, SapurV1A.2776s0010, SapurV1A.0060s0410, SapurV1A.0432s0010, SapurV1A.1680s0030, SapurV1A.0120s0050, SapurV1A.0369s0130, SapurV1A.0803s0160, SapurV1A.0633s0040, SapurV1A.2033s0060,
SapurV1A.0274s0170, SapurV1A.0248s0150, SapurV1A.0959s0010, SapurV1A.0154s0300, SapurV1A.0066s0380, SapurV1A.0989s0020, SapurV1A.1890s0010, SapurV1A.0259s0100, SapurV1A.0009s1360, SapurV1A.1214s0040, SapurV1A.0162s0360, SapurV1A.0464s0080, SapurV1A.0521s0030, SapurV1A.1236s0020, SapurV1A.0752s0100, SapurV1A.1104s0030, SapurV1A.1623s0030, SapurV1A.0311s0180, SapurV1A.0648s0090, SapurV1A.0894s0040, SapurV1A.0486s0030, SapurV1A.1942s0020, SapurV1A.0081s0360, SapurV1A.0006s0610, SapurV1A.0217s0210,
SapurV1A.0463s0250, SapurV1A.0092s0550, SapurV1A.0524s0160, SapurV1A.0109s0200, SapurV1A.0418s0310, SapurV1A.0025s0240, SapurV1A.2657s0010, SapurV1A.0245s0080, SapurV1A.2184s0020, SapurV1A.1153s0020, SapurV1A.1146s0020, SapurV1A.0297s0090, SapurV1A.0165s0140, SapurV1A.0044s0700, SapurV1A.0207s0050, SapurV1A.0068s0400, SapurV1A.0008s0470, SapurV1A.0923s0100, SapurV1A.0407s0270, SapurV1A.0413s0080, SapurV1A.1134s0030, SapurV1A.4075s0010, SapurV1A.0029s0470, SapurV1A.0380s0110, SapurV1A.1392s0030,
SapurV1A.0622s0160, SapurV1A.0091s0200, SapurV1A.0195s0270, SapurV1A.0999s0100, SapurV1A.0281s0170, SapurV1A.0066s0400, SapurV1A.0052s0610, SapurV1A.0528s0020, SapurV1A.0006s1270, SapurV1A.0239s0090, SapurV1A.4393s0010, SapurV1A.0823s0140, SapurV1A.0008s1060, SapurV1A.0497s0050, SapurV1A.0285s0110, SapurV1A.0099s0160, SapurV1A.0014s0710, SapurV1A.0319s0160, SapurV1A.1325s0030, SapurV1A.0044s0060, SapurV1A.0603s0030, SapurV1A.1210s0030, SapurV1A.0481s0130, SapurV1A.7879s0010, SapurV1A.0403s0190,
SapurV1A.0260s0140, SapurV1A.0311s0020, SapurV1A.1495s0060, SapurV1A.1157s0040, SapurV1A.0011s0170, SapurV1A.0045s0440, SapurV1A.0539s0100, SapurV1A.0735s0180, SapurV1A.0094s0050, SapurV1A.0154s0310, SapurV1A.0689s0070, SapurV1A.0288s0170, SapurV1A.0131s0230, SapurV1A.0655s0180, SapurV1A.1879s0010, SapurV1A.1430s0060, SapurV1A.0045s0200, SapurV1A.0827s0010, SapurV1A.1272s0030, SapurV1A.1981s0030, SapurV1A.0036s0160, SapurV1A.0028s0120, SapurV1A.0126s0260, SapurV1A.0359s0080, SapurV1A.0096s0390,
SapurV1A.0014s0400, SapurV1A.1446s0040, SapurV1A.0736s0100, SapurV1A.2609s0010, SapurV1A.1944s0050, SapurV1A.0202s0270, SapurV1A.0080s0420, SapurV1A.0580s0170, SapurV1A.0669s0030, SapurV1A.0024s0390, SapurV1A.1081s0090, SapurV1A.0005s0970, SapurV1A.0315s0030, SapurV1A.0151s0090, SapurV1A.1847s0030, SapurV1A.0544s0090, SapurV1A.0475s0160, SapurV1A.0027s0820, SapurV1A.0153s0410, SapurV1A.0679s0060, SapurV1A.0918s0010, SapurV1A.0019s1030, SapurV1A.1088s0010, SapurV1A.2603s0010, SapurV1A.0861s0080,
SapurV1A.0216s0190, SapurV1A.0360s0210, SapurV1A.1209s0030, SapurV1A.1917s0030, SapurV1A.0015s0150, SapurV1A.0715s0030, SapurV1A.0053s0660, SapurV1A.3126s0010, SapurV1A.1652s0020, SapurV1A.1138s0010, SapurV1A.0051s0170, SapurV1A.0112s0220, SapurV1A.0046s0240, SapurV1A.3963s0010, SapurV1A.0024s0460, SapurV1A.0084s0220, SapurV1A.0032s0210, SapurV1A.0650s0150, SapurV1A.0286s0060, SapurV1A.0965s0030, SapurV1A.1683s0020, SapurV1A.0390s0110, SapurV1A.0451s0240, SapurV1A.1144s0130, SapurV1A.1173s0080,
SapurV1A.0320s0100, SapurV1A.0804s0080, SapurV1A.0198s0390, SapurV1A.0040s0230, SapurV1A.2088s0010, SapurV1A.0021s0470, SapurV1A.0179s0010, SapurV1A.0294s0310, SapurV1A.0973s0020, SapurV1A.0072s0260, SapurV1A.0018s0770, SapurV1A.0485s0210, SapurV1A.0656s0080, SapurV1A.1637s0010, SapurV1A.1566s0010, SapurV1A.0004s1200, SapurV1A.0122s0480, SapurV1A.0014s0360, SapurV1A.0024s0720, SapurV1A.0880s0020, SapurV1A.3011s0010, SapurV1A.0110s0460, SapurV1A.0089s0120, SapurV1A.0108s0110, SapurV1A.0362s0360,
SapurV1A.1483s0080, SapurV1A.0142s0380, SapurV1A.5509s0010, SapurV1A.0043s0780, SapurV1A.2096s0030, SapurV1A.0702s0060, SapurV1A.0962s0070, SapurV1A.1595s0030, SapurV1A.0231s0330, SapurV1A.0162s0260, SapurV1A.0141s0120, SapurV1A.0532s0140, SapurV1A.0521s0010, SapurV1A.0317s0290, SapurV1A.1332s0020, SapurV1A.0191s0170, SapurV1A.0056s0790, SapurV1A.0202s0180, SapurV1A.0367s0020, SapurV1A.0057s0360, SapurV1A.0179s0260, SapurV1A.0802s0060, SapurV1A.0015s0990, SapurV1A.1512s0020, SapurV1A.0300s0080,
SapurV1A.0509s0020, SapurV1A.1152s0080, SapurV1A.0246s0180, SapurV1A.0113s0050, SapurV1A.0018s0200, SapurV1A.1241s0080, SapurV1A.0097s0050, SapurV1A.0139s0220, SapurV1A.0006s1600, SapurV1A.0222s0060, SapurV1A.1142s0020, SapurV1A.0139s0460, SapurV1A.1373s0010, SapurV1A.3733s0010, SapurV1A.2110s0020, SapurV1A.0235s0250, SapurV1A.2824s0010, SapurV1A.0130s0100, SapurV1A.2380s0010, SapurV1A.0711s0060, SapurV1A.4043s0010, SapurV1A.0908s0010, SapurV1A.1241s0130, SapurV1A.0234s0090, SapurV1A.0578s0120,
SapurV1A.0499s0250, SapurV1A.0025s0720, SapurV1A.0542s0200, SapurV1A.0228s0370, SapurV1A.0280s0370, SapurV1A.0027s0190, SapurV1A.0155s0370, SapurV1A.0101s0280, SapurV1A.2897s0010, SapurV1A.0237s0210, SapurV1A.0004s0810, SapurV1A.1704s0040, SapurV1A.0213s0440, SapurV1A.0315s0020, SapurV1A.0027s0600, SapurV1A.2027s0040, SapurV1A.0773s0160, SapurV1A.0054s0240, SapurV1A.0910s0040, SapurV1A.1156s0090, SapurV1A.1735s0010, SapurV1A.0676s0100, SapurV1A.0618s0100, SapurV1A.0236s0360, SapurV1A.1258s0060,
SapurV1A.0051s0610, SapurV1A.0218s0490, SapurV1A.0517s0130, SapurV1A.0655s0020, SapurV1A.1223s0070, SapurV1A.0098s0060, SapurV1A.0001s0710, SapurV1A.0086s0630, SapurV1A.1293s0070, SapurV1A.0168s0390, SapurV1A.0812s0090, SapurV1A.0800s0030, SapurV1A.0063s0510, SapurV1A.0457s0030, SapurV1A.0896s0070, SapurV1A.0027s0400, SapurV1A.0008s0750, SapurV1A.1770s0020, SapurV1A.0668s0040, SapurV1A.0529s0180, SapurV1A.0781s0050, SapurV1A.0508s0220, SapurV1A.2589s0010, SapurV1A.1665s0020, SapurV1A.0187s0050,
SapurV1A.0406s0170, SapurV1A.0632s0050, SapurV1A.0338s0200, SapurV1A.2917s0010, SapurV1A.0127s0070, SapurV1A.3070s0010, SapurV1A.0057s0170, SapurV1A.0013s1050, SapurV1A.1381s0020, SapurV1A.0359s0350, SapurV1A.2102s0010, SapurV1A.0021s0620, SapurV1A.0061s0030, SapurV1A.0099s0240, SapurV1A.0515s0010, SapurV1A.0043s0740, SapurV1A.0451s0080, SapurV1A.0077s0580, SapurV1A.1929s0010, SapurV1A.0502s0030, SapurV1A.0554s0250, SapurV1A.1176s0190, SapurV1A.0105s0330, SapurV1A.1247s0040, SapurV1A.0249s0080,
SapurV1A.0142s0040, SapurV1A.0869s0140, SapurV1A.0816s0110, SapurV1A.0043s0720, SapurV1A.1080s0060, SapurV1A.1320s0080, SapurV1A.0315s0010, SapurV1A.0910s0050, SapurV1A.2255s0010, SapurV1A.0032s0330, SapurV1A.0106s0230, SapurV1A.0067s0140, SapurV1A.0450s0080, SapurV1A.1835s0060, SapurV1A.0729s0050, SapurV1A.0520s0110, SapurV1A.0155s0310, SapurV1A.0010s0570, SapurV1A.0359s0180, SapurV1A.0315s0160, SapurV1A.0576s0150, SapurV1A.0037s0410, SapurV1A.0029s0580, SapurV1A.0213s0430, SapurV1A.0059s0030,
SapurV1A.0534s0220, SapurV1A.0042s0590, SapurV1A.0546s0030, SapurV1A.0147s0390, SapurV1A.0460s0200, SapurV1A.2248s0010, SapurV1A.1939s0020, SapurV1A.1969s0020, SapurV1A.0219s0160, SapurV1A.0616s0110, SapurV1A.0363s0150, SapurV1A.0259s0110, SapurV1A.0036s0980, SapurV1A.0119s0280, SapurV1A.0746s0060, SapurV1A.0104s0430, SapurV1A.0794s0060, SapurV1A.0037s0670, SapurV1A.0001s0800, SapurV1A.0459s0140, SapurV1A.0421s0110, SapurV1A.0072s0640, SapurV1A.0386s0250, SapurV1A.1778s0010, SapurV1A.1308s0020,
SapurV1A.0215s0290, SapurV1A.0016s0920, SapurV1A.0357s0050, SapurV1A.1637s0040, SapurV1A.1015s0010, SapurV1A.0937s0060, SapurV1A.4741s0020, SapurV1A.0518s0100, SapurV1A.0312s0090, SapurV1A.0317s0050, SapurV1A.0306s0010, SapurV1A.0076s0060, SapurV1A.1615s0060, SapurV1A.0051s0620, SapurV1A.0133s0040, SapurV1A.0267s0290, SapurV1A.0402s0180, SapurV1A.5541s0010, SapurV1A.0001s0830, SapurV1A.0153s0590, SapurV1A.0084s0550, SapurV1A.0550s0290, SapurV1A.3374s0030, SapurV1A.0470s0110, SapurV1A.0025s0640,
SapurV1A.3274s0010, SapurV1A.0059s0300, SapurV1A.1429s0050, SapurV1A.3029s0020, SapurV1A.1924s0050, SapurV1A.0534s0210, SapurV1A.0588s0220, SapurV1A.6416s0010, SapurV1A.0279s0170, SapurV1A.0084s0480, SapurV1A.0100s0090, SapurV1A.0464s0160, SapurV1A.0093s0090, SapurV1A.1526s0030, SapurV1A.0083s0120, SapurV1A.0152s0430, SapurV1A.0657s0010, SapurV1A.0228s0340, SapurV1A.1369s0020, SapurV1A.2935s0010, SapurV1A.0580s0180, SapurV1A.0021s0400, SapurV1A.0435s0160, SapurV1A.0079s0280, SapurV1A.0043s0550,
SapurV1A.1368s0060, SapurV1A.0744s0060, SapurV1A.0264s0340, SapurV1A.0270s0280, SapurV1A.1144s0150, SapurV1A.0197s0300, SapurV1A.0052s0700, SapurV1A.0196s0260, SapurV1A.0510s0090, SapurV1A.0518s0130, SapurV1A.0135s0260, SapurV1A.0693s0030, SapurV1A.0415s0070, SapurV1A.0007s0760, SapurV1A.0233s0070, SapurV1A.0338s0120, SapurV1A.0539s0150, SapurV1A.0014s0970, SapurV1A.2742s0020, SapurV1A.0043s0380, SapurV1A.0124s0350, SapurV1A.0192s0370, SapurV1A.0419s0280, SapurV1A.0496s0040, SapurV1A.0272s0170,
SapurV1A.0052s0030, SapurV1A.1293s0010, SapurV1A.0085s0580, SapurV1A.0870s0200, SapurV1A.0084s0630, SapurV1A.0205s0430, SapurV1A.0493s0290, SapurV1A.3879s0010, SapurV1A.1304s0060, SapurV1A.2347s0030, SapurV1A.0411s0250, SapurV1A.0094s0480, SapurV1A.0016s0500, SapurV1A.0480s0270, SapurV1A.0302s0200, SapurV1A.0391s0170, SapurV1A.0080s0180, SapurV1A.0032s0100, SapurV1A.0015s0430, SapurV1A.0185s0300, SapurV1A.0218s0350, SapurV1A.1212s0110, SapurV1A.0205s0020, SapurV1A.0064s0150, SapurV1A.0866s0040,
SapurV1A.0155s0350, SapurV1A.0480s0170, SapurV1A.0036s0310, SapurV1A.0033s0570, SapurV1A.1244s0040, SapurV1A.0200s0400, SapurV1A.0176s0440, SapurV1A.2545s0010, SapurV1A.0089s0480, SapurV1A.0307s0180, SapurV1A.0654s0110, SapurV1A.0053s0180, SapurV1A.0095s0010, SapurV1A.3057s0010, SapurV1A.0272s0160, SapurV1A.0364s0260, SapurV1A.0002s0500, SapurV1A.0027s0610, SapurV1A.0656s0090, SapurV1A.1232s0100, SapurV1A.0121s0050, SapurV1A.0728s0020, SapurV1A.0002s0850, SapurV1A.0003s0710, SapurV1A.0717s0040,
SapurV1A.0057s0560, SapurV1A.4234s0010, SapurV1A.0112s0130, SapurV1A.0425s0290, SapurV1A.0055s0160, SapurV1A.0101s0450, SapurV1A.0392s0270, SapurV1A.0543s0200, SapurV1A.0768s0040, SapurV1A.0817s0110, SapurV1A.0070s0920, SapurV1A.1843s0020, SapurV1A.0454s0040, SapurV1A.0306s0250, SapurV1A.0044s0310, SapurV1A.1533s0090, SapurV1A.0593s0060, SapurV1A.0172s0240, SapurV1A.0193s0010, SapurV1A.0729s0020, SapurV1A.0041s0530, SapurV1A.0434s0080, SapurV1A.0472s0150, SapurV1A.0094s0060, SapurV1A.1696s0020,
SapurV1A.0296s0070, SapurV1A.0006s0080, SapurV1A.0313s0050, SapurV1A.1545s0090, SapurV1A.0517s0080, SapurV1A.0010s0560, SapurV1A.0111s0380, SapurV1A.0330s0240, SapurV1A.0557s0100, SapurV1A.0231s0200, SapurV1A.0464s0140, SapurV1A.0968s0030, SapurV1A.0910s0180, SapurV1A.1128s0110, SapurV1A.0152s0450, SapurV1A.0198s0430, SapurV1A.0753s0040, SapurV1A.1096s0110, SapurV1A.0668s0020, SapurV1A.0033s0460, SapurV1A.0235s0050, SapurV1A.0079s0130, SapurV1A.0214s0140, SapurV1A.0014s1100, SapurV1A.0586s0080,
SapurV1A.0326s0350, SapurV1A.0048s0360, SapurV1A.0682s0140, SapurV1A.1370s0020, SapurV1A.0010s1250, SapurV1A.0191s0390, SapurV1A.0360s0160, SapurV1A.0316s0050, SapurV1A.0699s0090, SapurV1A.0761s0100, SapurV1A.2033s0040, SapurV1A.0114s0360, SapurV1A.0110s0300, SapurV1A.0179s0150, SapurV1A.0233s0100, SapurV1A.2300s0010, SapurV1A.0936s0020, SapurV1A.0014s0240, SapurV1A.3622s0010, SapurV1A.3044s0010, SapurV1A.1625s0050, SapurV1A.0168s0180, SapurV1A.0044s0450, SapurV1A.0386s0220, SapurV1A.0013s0740,
SapurV1A.0067s0330, SapurV1A.0161s0070, SapurV1A.0174s0140, SapurV1A.0113s0480, SapurV1A.0450s0030, SapurV1A.0028s0430, SapurV1A.0061s0020, SapurV1A.0499s0120, SapurV1A.0314s0280, SapurV1A.0001s2350, SapurV1A.0002s0050, SapurV1A.0080s0200, SapurV1A.0017s0810, SapurV1A.0083s0530, SapurV1A.2000s0010, SapurV1A.1322s0030, SapurV1A.0246s0160, SapurV1A.0087s0040, SapurV1A.0537s0210, SapurV1A.0019s0190, SapurV1A.1218s0120, SapurV1A.0193s0160, SapurV1A.2082s0020, SapurV1A.0006s1450, SapurV1A.1716s0030,
SapurV1A.0440s0040, SapurV1A.0109s0090, SapurV1A.1355s0140, SapurV1A.0110s0250, SapurV1A.0030s0240, SapurV1A.0560s0020, SapurV1A.2792s0010, SapurV1A.0267s0130, SapurV1A.0430s0200, SapurV1A.0670s0050, SapurV1A.4074s0020, SapurV1A.0033s0760, SapurV1A.4189s0010, SapurV1A.0328s0030, SapurV1A.0769s0010, SapurV1A.0136s0120, SapurV1A.0313s0030, SapurV1A.3728s0010, SapurV1A.0669s0010, SapurV1A.0280s0180, SapurV1A.0570s0150, SapurV1A.0074s0210, SapurV1A.0159s0400, SapurV1A.1683s0120, SapurV1A.1951s0010
